A KEGG organism pathway
Organism: Pseudomonas veronii (Prokaryotes > Bacteria > other Gammaproteobacteria > Pseudomonas)
Genes are placed on KEGG's reference pathway by orthology. The organism may not use every step.

## Reactions
- Phosphonoacetaldehyde => Acetaldehyde. Phosphonoacetaldehyde + H2O <=> Acetaldehyde + Orthophosphate (R00747, EC 3.11.1.1). Catalysed by phosphonoacetaldehyde hydrolase: PverR02_19855.
- 2-Aminoethylphosphonate => Phosphonoacetaldehyde. 2-Aminoethylphosphonate + Pyruvate <=> Phosphonoacetaldehyde + L-Alanine (R04152, EC 2.6.1.37). Catalysed by 2-aminoethylphosphonate-pyruvate transaminase: PverR02_19850.
- (2-Amino-1-hydroxyethyl)phosphonate => Glycine. (2-Amino-1-hydroxyethyl)phosphonate + Oxygen <=> Glycine + Orthophosphate (R10722, EC 1.13.11.78). Catalysed by 2-amino-1-hydroxyethylphosphonate dioxygenase (glycine-forming): PverR02_29745.

This pathway is Phosphonate and phosphinate metabolism - Pseudomonas veronii.
KEGG pathway pvr00440
Class: Metabolism > Metabolism of other amino acids
